Organism: Trochodendron aralioides
Source: MapMan bin assignment (PLAZA 5.0)

Peptide chain release factor (2):
TAR365G0121, TAR633G0195

Peptide chain release factor (3):
TAR636G0319, TAR362G1091, TAR362G0798

Ribosome recycling factor (3):
TAR629G0668, TAR365G0978, TAR633G1335

MapMan bin: Protein biosynthesis > organelle machinery > translation termination
Identifier: 17.7.5
Parent bin: Protein biosynthesis > organelle machinery
Child terms with annotated genes: Protein biosynthesis > organelle machinery > translation termination > peptide chain release factor (PrfA) (2); Protein biosynthesis > organelle machinery > translation termination > peptide chain release factor (PrfB) (3); Protein biosynthesis > organelle machinery > translation termination > ribosome recycling factor (RRF) (3)
